Isomerases: racemases and epimerases (EC 5.1) in the metabolic network bigg_iJO1366 of Escherichia coli (strain K12)

- Glutamate racemase (GLUR): D-glutamate <=> L-glutamate [cytoplasm]. Genes: murI. EC 5.1.1.3
- L-ribulose-phosphate 4-epimerase (RBP4E): D-xylulose 5-phosphate <=> L-ribulose 5-phosphate [cytoplasm]. Genes: araD or sgbE or ulaF. EC 5.1.3.4
- Ribulose 5-phosphate 3-epimerase (RPE): D-ribulose 5-phosphate <=> D-xylulose 5-phosphate [cytoplasm]. Genes: rpe or sgcE. EC 5.1.3.1
- L-xylulose 5-phosphate 3-epimerase (X5PL3E): L-xylulose 5-phosphate => L-ribulose 5-phosphate [cytoplasm]. Genes: ulaE. EC 5.1.3.22
- Allulose 6-phosphate epimerase (ALLULPE): D-allulose 6-phosphate <=> beta-D-fructose 6-phosphate [cytoplasm]. Genes: alsE. EC 5.1.3, 5.1.3.-
- Carnitine-CoA racemase (CRNCAR): (S)-carnitinyl-CoA <=> (R)-carnitinyl-CoA [cytoplasm]. Genes: caiD. EC 5.1.1
- ADP-D-glycero-D-manno-heptose epimerase (AGMHE): ADP-D-glycero-beta-D-manno-heptose => ADP-L-glycero-beta-D-manno-heptose [cytoplasm]. Genes: rfaD. EC 5.1.3.20
- DTDP-4-dehydrorhamnose 3,5-epimerase (TDPDRE): dTDP-4-dehydro-6-deoxy-alpha-D-glucose => dTDP-4-dehydro-beta-L-rhamnose [cytoplasm]. Genes: rfbC. EC 5.1.3.13
- UDP-N-acetylglucosamine 2-epimerase (UAG2E): UDP-N-acetyl-alpha-D-mannosamine <=> UDP-N-acetyl-alpha-D-glucosamine [cytoplasm]. Genes: wecB. EC 5.1.3.14
- Lyxose isomerase (LYXI): alpha-L-arabinopyranose => L-xylulose [cytoplasm]. Genes: rhaA. EC 5.1.3, 5.3.1.-
- Dihydroneopterin triphosphate 2'-epimerase (DHPTPE): 7,8-dihydroneopterin 3'-triphosphate <=> 7,8-dihydromonapterin 3'-triphosphate [cytoplasm]. Genes: folX. EC 5.1.99.7
- UDPglucose 4-epimerase (UDPG4E): UDP-alpha-D-galactose <=> UDP-alpha-D-glucose [cytoplasm]. Genes: galE. EC 5.1.3.2
- Aldose-1-epimerase (GALM2pp): beta-D-galactose => alpha-D-galactose [periplasmic space]. Genes: galM. EC 5.1.3.3
- L-alanyl-gamma-glutamate epimerase (ALAGLUE): L-alanyl-L-glutamate <=> L-alanyl-D-glutamate [cytoplasm]. Genes: ycjG. EC 5.1.1.20
- N-acetylmannosamine 6-phosphate epimerase (AMANAPEr): N-acetyl-D-mannosamine 6-phosphate <=> N-acetyl-beta-D-glucosamine 6-phosphate + 2 H(+) [cytoplasm]. Genes: nanE. EC 5.1.3.9
- Alanine racemase (ALAR): D-alanine <=> L-alanine [cytoplasm]. Genes: alr or dadX. EC 5.1.1.1
- Diaminopimelate epimerase (DAPE): meso-2,6-diaminopimelate <=> (2S,6S)-2,6-diaminopimelate [cytoplasm]. Genes: dapF. EC 5.1.1.7
- Fructoselysine 3-epimerase (FRULYSE): N(6)-(D-fructosyl)-L-lysine <=> N(6)-(D-psicosyl)-L-lysine [cytoplasm]. Genes: frlC. EC 5.1.3.41
